L-homocysteine biosynthesis in Novosphingobium fuchskuhlense

Class: Amino-acid biosynthesis. Proteins placed by automatic annotation (unreviewed entries).

Sub-pathway: L-homocysteine from S-adenosyl-L-homocysteine
Step 1 of 1: adenosylhomocysteinase (EC 3.13.2.1). Genes: ahcY (AQZ52_12935, A0A124JU10)
  S-adenosyl-L-homocysteine + H2O = L-homocysteine + adenosine [RHEA:21708]
